MapMan bin: Protein biosynthesis > ribosome biogenesis > small ribosomal subunit (SSU) > SSU processome > pre-40S ribosomal subunit nuclear assembly > MPP10 module > assembly factor (Imp3)
Species: Saccharum spontaneum
Database: MapMan bin assignment (PLAZA 5.0)
Identifier: 17.1.3.2.1.1.1
Parent bin: Protein biosynthesis > ribosome biogenesis > small ribosomal subunit (SSU) > SSU processome > pre-40S ribosomal subunit nuclear assembly > MPP10 module

Genes assigned to this bin (5):
- Sspon.05G0001790-1A
- Sspon.05G0036830-1D
- Sspon.08G0010860-1A
- Sspon.08G0010860-2B
- Sspon.08G0010860-3C
